Citrate cycle (TCA cycle) - Arcobacter venerupis
KEGG pathway avp00020
Organism: Arcobacter venerupis (Prokaryotes > Bacteria > Campylobacterota > Arcobacter)
Genes are placed on KEGG's reference pathway by orthology. The organism may not use every step.
Class: Metabolism > Carbohydrate metabolism

The citrate cycle (TCA cycle, Krebs cycle) is an important aerobic pathway for the final steps of the oxidation of carbohydrates and fatty acids. The cycle starts with acetyl-CoA, the activated form of acetate, derived from glycolysis and pyruvate oxidation for carbohydrates and from beta oxidation of fatty acids. The two-carbon acetyl group in acetyl-CoA is transferred to the four-carbon compound of oxaloacetate to form the six-carbon compound of citrate. In a series of reactions two carbons in citrate are oxidized to CO2 and the reaction pathway supplies NADH for use in the oxidative phosphorylation and other metabolic processes. The pathway also supplies important precursor metabolites including 2-oxoglutarate. At the end of the cycle the remaining four-carbon part is transformed back to oxaloacetate. According to the genome sequence data, many organisms seem to lack genes for the full cycle, but contain genes for specific segments.

Citrate cycle, first carbon oxidation, oxaloacetate => 2-oxoglutarate (module M00010, complete in this genome)
1) Oxaloacetate + Acetyl-CoA <=> Citrate. Citrate + CoA <=> Acetyl-CoA + H2O + Oxaloacetate (R00351, EC 2.3.3.1, 2.3.3.5). Catalysed by citrate synthase: gltA (AVENP_0466); 2-methylcitrate synthase: prpC (AVENP_0425).
2) Citrate <=> Isocitrate. Citrate <=> cis-Aconitate + H2O (R01325, EC 4.2.1.3). Catalysed by aconitate hydratase 2 / 2-methylisocitrate dehydratase: acnB (AVENP_1219). Then: Isocitrate <=> cis-Aconitate + H2O (R01900, EC 4.2.1.3). Catalysed by aconitate hydratase 2 / 2-methylisocitrate dehydratase: acnB. Alternatively: Citrate <=> Isocitrate (R01324, EC 4.2.1.3). Catalysed by aconitate hydratase 2 / 2-methylisocitrate dehydratase: acnB.
3) Isocitrate => 2-Oxoglutarate. Isocitrate + NADP+ <=> Oxalosuccinate + NADPH + H+ (R01899, EC 1.1.1.42). Catalysed by isocitrate dehydrogenase: icd (AVENP_1476). Then: Oxalosuccinate <=> 2-Oxoglutarate + CO2 (R00268, EC 1.1.1.42). Catalysed by isocitrate dehydrogenase: icd. Alternatively: Isocitrate + NADP+ <=> 2-Oxoglutarate + CO2 + NADPH + H+ (R00267, EC 1.1.1.42). Catalysed by isocitrate dehydrogenase: icd.

Pyruvate oxidation, pyruvate => acetyl-CoA (module M00307, complete in this genome)
1) Pyruvate + Thiamin diphosphate => 2-(alpha-Hydroxyethyl)thiamine diphosphate. Pyruvate + Thiamin diphosphate <=> 2-(alpha-Hydroxyethyl)thiamine diphosphate + CO2 (R00014, EC 1.2.4.1). Catalysed by pyruvate dehydrogenase E1 component: aceE (AVENP_1899).
2) 2-(alpha-Hydroxyethyl)thiamine diphosphate + Enzyme N6-(lipoyl)lysine <=> [Dihydrolipoyllysine-residue acetyltransferase] S-acetyldihydrolipoyllysine + Thiamin diphosphate (R03270, EC 1.2.4.1). Catalysed by pyruvate dehydrogenase E1 component: aceE.
3) [Dihydrolipoyllysine-residue acetyltransferase] S-acetyldihydrolipoyllysine <=> Acetyl-CoA + Enzyme N6-(dihydrolipoyl)lysine. Acetyl-CoA + Enzyme N6-(dihydrolipoyl)lysine <=> CoA + [Dihydrolipoyllysine-residue acetyltransferase] S-acetyldihydrolipoyllysine (R02569, EC 2.3.1.12). Catalysed by pyruvate dehydrogenase E2 component (dihydrolipoyllysine-residue acetyltransferase): aceF (AVENP_1898).
- Alternative to steps 1-3: Pyruvate => Acetyl-CoA. Pyruvate + CoA + NAD+ <=> Acetyl-CoA + CO2 + NADH + H+ (R00209, EC 1.2.1.104). Catalysed by pyruvate dehydrogenase E1 component: aceE; dihydrolipoyl dehydrogenase: lpdA (AVENP_1897); pyruvate dehydrogenase E2 component (dihydrolipoyllysine-residue acetyltransferase): aceF. Alternatively: 2 Reduced ferredoxin + Acetyl-CoA + CO2 + 2 H+ <=> 2 Oxidized ferredoxin + Pyruvate + CoA (R01196, EC 1.2.7.1, 1.2.7.11). Catalysed by pyruvate ferredoxin oxidoreductase alpha subunit: porA (AVENP_0235); pyruvate ferredoxin oxidoreductase beta subunit: porB (AVENP_0234); pyruvate ferredoxin oxidoreductase delta subunit: porD (AVENP_0236); pyruvate ferredoxin oxidoreductase gamma subunit: porG (AVENP_0237); 2-oxoglutarate/2-oxoacid ferredoxin oxidoreductase subunit alpha: oorA (AVENP_2054); 2-oxoglutarate/2-oxoacid ferredoxin oxidoreductase subunit beta: oorB (AVENP_2055). Alternatively: Pyruvate + CoA + Oxidized flavodoxin <=> Acetyl-CoA + CO2 + Reduced flavodoxin (R10866, EC 1.2.8.1). Catalysed by pyruvate synthase (flavodoxin) subunit A: porA; pyruvate synthase (flavodoxin) subunit B: porB; pyruvate synthase (flavodoxin) subunit C: porG; pyruvate synthase (flavodoxin) subunit D: porD.
4) Enzyme N6-(dihydrolipoyl)lysine <=> Enzyme N6-(lipoyl)lysine. Enzyme N6-(dihydrolipoyl)lysine + NAD+ <=> Enzyme N6-(lipoyl)lysine + NADH + H+ (R07618, EC 1.8.1.4). Catalysed by dihydrolipoyl dehydrogenase: lpdA.

Citrate cycle (TCA cycle, Krebs cycle) (module M00009, partly present)
1) Acetyl-CoA + Oxaloacetate <=> Citrate. Reaction R00351 (gltA, prpC), as in step 1 of module M00010.
2) Citrate <=> Isocitrate. Reaction R01325 (acnB), as in step 2 of module M00010. Then: Reaction R01900 (acnB), as in step 2 of module M00010. Alternatively: Reaction R01324 (acnB), as in step 2 of module M00010.
3) Isocitrate => 2-Oxoglutarate. Reaction R01899 (icd), as in step 3 of module M00010. Then: Reaction R00268 (icd), as in step 3 of module M00010. Alternatively: Reaction R00267 (icd), as in step 3 of module M00010.
4) 2-Oxoglutarate + Enzyme N6-(lipoyl)lysine => [Dihydrolipoyllysine-residue succinyltransferase] S-succinyldihydrolipoyllysine. Reaction R00621 then R03316 or R01700. No gene is listed for this step.
5) [Dihydrolipoyllysine-residue succinyltransferase] S-succinyldihydrolipoyllysine <=> Succinyl-CoA + Enzyme N6-(dihydrolipoyl)lysine. Reaction R02570. No gene is listed for this step.
6) Enzyme N6-(dihydrolipoyl)lysine <=> Enzyme N6-(lipoyl)lysine. Reaction R07618 (lpdA), as in step 4 of module M00307.
- Alternative to steps 4-5: 2-Oxoglutarate <=> Succinyl-CoA. 2 Reduced ferredoxin + Succinyl-CoA + CO2 + 2 H+ <=> 2 Oxidized ferredoxin + 2-Oxoglutarate + CoA (R01197, EC 1.2.7.11, 1.2.7.3). Catalysed by 2-oxoglutarate/2-oxoacid ferredoxin oxidoreductase subunit alpha: oorA; 2-oxoglutarate/2-oxoacid ferredoxin oxidoreductase subunit beta: oorB; 2-oxoglutarate ferredoxin oxidoreductase subunit delta: oorD (AVENP_2053); 2-oxoglutarate ferredoxin oxidoreductase subunit gamma: oorC (AVENP_2056).
7) Succinyl-CoA <=> Succinate. Reaction R00405 or R00432 or R00727 or R10343. No gene is listed for this step.
8) Succinate <=> Fumarate. Quinone + Succinate <=> Hydroquinone + Fumarate (R02164, EC 1.3.5.1). Catalysed by succinate dehydrogenase flavoprotein subunit: frdA1 (AVENP_0456), frdA2 (AVENP_2880); succinate dehydrogenase iron-sulfur subunit: frdB1 (AVENP_0455), frdB2 (AVENP_2879); succinate dehydrogenase subunit C: frdC1 (AVENP_0457), frdC2 (AVENP_2881).
9) Fumarate <=> (S)-Malate. (S)-Malate <=> Fumarate + H2O (R01082, EC 4.2.1.2). Catalysed by fumarate hydratase, class I: fumA (AVENP_2540); fumarate hydratase, class II: fumC (AVENP_0599).
10) (S)-Malate => Oxaloacetate. (S)-Malate + NAD+ <=> Oxaloacetate + NADH + H+ (R00342, EC 1.1.1.37). Catalysed by malate dehydrogenase: mdh (AVENP_1902). Alternatively: (S)-Malate + Quinone <=> Oxaloacetate + Hydroquinone (R00361, EC 1.1.5.4). Catalysed by malate dehydrogenase (quinone): mqo (AVENP_0766).

Further reactions
- Oxaloacetate => Phosphoenolpyruvate. ATP + Oxaloacetate <=> ADP + Phosphoenolpyruvate + CO2 (R00341, EC 4.1.1.49). Catalysed by phosphoenolpyruvate carboxykinase (ATP): pckA (AVENP_1590).
- Pyruvate => Oxaloacetate. ATP + Pyruvate + HCO3- <=> ADP + Orthophosphate + Oxaloacetate (R00344, EC 6.4.1.1). Catalysed by pyruvate carboxylase subunit A: pycA (AVENP_0857); pyruvate carboxylase subunit B: oadA1 (AVENP_0293), oadA2 (AVENP_1592).

Compounds on the reference map, across all species
Pyruvate; Acetyl-CoA; 2-Oxoglutarate; Oxaloacetate; Succinate; Thiamin diphosphate; Phosphoenolpyruvate; Succinyl-CoA; Fumarate; (S)-Malate; Citrate; Isocitrate; cis-Aconitate; 2-(alpha-Hydroxyethyl)thiamine diphosphate; Oxalosuccinate; 3-Carboxy-1-hydroxypropyl-ThPP; Enzyme N6-(lipoyl)lysine; Enzyme N6-(dihydrolipoyl)lysine; [Dihydrolipoyllysine-residue succinyltransferase] S-succinyldihydrolipoyllysine; [Dihydrolipoyllysine-residue acetyltransferase] S-acetyldihydrolipoyllysine

Modules complete in this genome
- Citrate cycle, first carbon oxidation, oxaloacetate => 2-oxoglutarate (M00010)
- Gluconeogenesis, oxaloacetate => fructose-6P (M00003)
- Pyruvate oxidation, pyruvate => acetyl-CoA (M00307)

Related pathways
- Glycolysis / Gluconeogenesis; Fatty acid biosynthesis; Fatty acid degradation; Oxidative phosphorylation; Arginine biosynthesis; Alanine, aspartate and glutamate metabolism; Valine, leucine and isoleucine degradation; Tyrosine metabolism; D-Amino acid metabolism; Glyoxylate and dicarboxylate metabolism
